Nitrogen metabolism in Alistipes montrealensis
Subsystem of 2834113.3 (emmamglass/ProbioticsAndWomensHealth), a genome-scale metabolic model of Alistipes montrealensis. It holds 4 reactions and 8 genes.
The model file names no subsystems; reactions are grouped by the subsystem or pathway that their identifiers have in BiGG, VMH, KEGG or MetaCyc, so a group may be only a fragment of its pathway.
Identifiers like mew:MSWAN_2151 are KEGG genes, often of other species, which seem to stand in for this genome's matching genes.

1. Hydroxylamine Reductase (Nadh) (rxn27936_c), EC 1.7.1.10, 1.7.99.1
   Hydroxylamine + NADH + 2 H+ => H2O + NAD + NH3  (cytosol)
   Genes: mew:MSWAN_2151

2. ATP:carbamate phosphotransferase (rxn01016_c), EC 2.7.2.2
   Carbamate + ATP <=> ADP + Carbamoylphosphate  (cytosol)
   Genes: ash:AL1_30890 or ccyn:CGC48_07325 or haxi:HAALTHF_04080n or ash:AL1_30900

3. ethylnitronate:oxygen 2-oxidoreductase (nitrite-forming) (rxn14250_c), EC 1.13.12.16
   Ethylnitronate + O2 + H+ + FMNH2 <=> Nitrite + H2O + FMN + Acetaldehyde  (cytosol)
   Genes: ash:AL1_00980 or bao:BAMF_2926

4. reduced ferredoxin:dinitrogen oxidoreductase (ATP-hydrolysing) (rxn06874_c), EC 1.18.6.1
   N2 + 16 H2O + 16 ATP + 8 Reducedferredoxin <=> 16 ADP + 16 Phosphate + 2 NH3 + 6 H+ + 8 Oxidizedferredoxin + H2  (cytosol)
   Genes: mbak:MSBR3_0866

Genes: mew:MSWAN_2151, ash:AL1_30890, ccyn:CGC48_07325, haxi:HAALTHF_04080n, ash:AL1_30900, ash:AL1_00980, bao:BAMF_2926, mbak:MSBR3_0866